AGORA2 Staphylococcus epidermidis NIHLM039: Cell wall biosynthesis
Organism: Staphylococcus epidermidis NIHLM039
83 reactions and 53 genes.

1. dTDP-4-amino-4,6-dideoxy-D-glucose ammonia-lyase(dTDP-3-oxo-4,6-dideoxy-D-glucose-forming) (ADDGAL)
   dTDP-4-amino-4,6-dideoxy-D-galactose <-> dTDP-3-oxo-4,6-dideoxy-D-glucose + Ammonium  (cytosol)
   Genes: HMPREF9985_RS04265 or WP_002484555.1

2. R07384 (CDPEAS)
   CMP + 2 H+ + Plasmenylethanolamine <-> 1-Alkenyl-2-acylglycerol + CDP-ethanolamine(1-)  (cytosol)
   Genes: HMPREF9985_RS06780 or mraY [WP_001830122.1]

3. CDP-glycerol polyglycerophosphate glycerophosphotransferase (CDPGLYCGPT)
   N-Acetyl-beta-D-mannosaminyl-1,4-N-acetyl-D- glucosaminyldiphosphoundecaprenol + 45 CDPglycerol <-> 45 CMP + 45 H+ + Prenol-45n teichoic acid  (cytosol)
   Genes: (HMPREF9985_RS0112025 or HMPREF9985_RS0112030) and HMPREF9985_RS04710

4. D-alanine-polyphosphoribitol ligase (ALAPGPL)
   45 D-alanine + 45 ATP + Prenol-45n teichoic acid -> 45 AMP + 45 H2O + 45 Diphosphate + Prenol-45n teichoic acid-alanine substituted  (cytosol)
   Genes: HMPREF9985_RS05695 and HMPREF9985_RS05705 and (HMPREF9985_RS05700 or dltC [WP_001831996.1]) and HMPREF9985_RS05690

5. Teichoic acid D-alanine substituted export (TECAAE)
   Peptidoglycan polymer (n-1 subunits) + Prenol-45n teichoic acid-alanine substituted <-> glycerol teichoic acid (n=45), linked, D-ala substituted + Undecaprenyl phosphate  (cytosol)
   Genes: (HMPREF9985_RS04705 or HMPREF9985_RS11085 or HMPREF9985_RS11670) and (HMPREF9985_RS04700 or HMPREF9985_RS11080)

6. UDP-N-acetylglucosamine:undecaprenylphosphate N-acetylglucosamine -1-phosphate transferase (ACGAMT), EC 2.7.8.33
   UDP-N-acetyl-alpha-D-glucosamine(2-) + Undecaprenyl phosphate -> UMP + Undecaprenyl diphospho N-acetyl-glucosamine  (cytosol)
   Genes: HMPREF9985_RS05240 or (WP_002499131.1 or WP_002499132.1)

7. Minor teichoic acid synthesis (n=30) (TECA4S)
   H2O + 30 UDP-N-acetyl-D-galactosamine(2-) + 30 UDPglucose <-> minor teichoic acid (acetylgalactosamine glucose phosphate, n=30) + 30 UDP + 30 UMP  (cytosol)
   Genes: HMPREF9985_RS01230 or HMPREF9985_RS01225

8. phospho-N-acetylmuramoyl-pentapeptide-transferase (gamma-glutamate) (PAPPT2), EC 2.7.8.13
   UDP-N-acetylmuramoyl-L-alanyl-gamma-D-glutamyl-L-lysyl-D-alanyl-D-alanine + Undecaprenyl phosphate -> Undecaprenyl-diphospho-N-acetylmuramoyl-L-alanyl-gamma-D-glutamyl-L-lysyl-D-alanyl-D-alanine + UMP  (cytosol)
   Genes: mraY [WP_001830122.1] or HMPREF9985_RS06780

9. UDP-N-acetylglucosamine-N-acetylmuramyl-(pentapeptide)pyrophosphoryl-undecaprenol N-acetylglucosamine transferase (UAGPT2), EC 2.4.1.227
   Undecaprenyl-diphospho-N-acetylmuramoyl-L-alanyl-gamma-D-glutamyl-L-lysyl-D-alanyl-D-alanine + UDP-N-acetyl-alpha-D-glucosamine(2-) -> H+ + Undecaprenyl-diphospho-N-acetylmuramoyl-(N-acetylglucosamine)-L-alanyl-gamma-D-glutamyl-L-lysyl-D-alanyl-D-alanine + UDP  (cytosol)
   Genes: HMPREF9985_RS07980 or WP_002470643.1

10. glutamine synthetase (uaaGgla) (GLNSP2), EC 6.3.1.2
   ATP + Ammonium + Undecaprenyl-diphospho-N-acetylmuramoyl-(N-acetylglucosamine)-L-alanyl-gamma-D-glutamyl-L-lysyl-D-alanyl-D-alanine -> ADP + H+ + phosphate + Undecaprenyl-diphospho-N-acetylmuramoyl-(N-acetylglucosamine)-L-alanyl-D-isoglutaminyl-L-lysyl-D-alanyl-D-alanine  (cytosol)
   Genes: HMPREF9985_RS07405

11. phospho-N-acetylmuramoyl-pentapeptide-transferase (meso-2,6-diaminopimelate) (PAPPT3), EC 2.7.8.13
   Undecaprenyl phosphate + UDP-N-acetylmuramoyl-L-alanyl-D-glutamyl-meso-2,6-diaminopimeloyl-D-alanyl-D-alanine -> Undecaprenyl-diphospho-N-acetylmuramoyl-L-alanyl-D-glutamyl-meso-2,6-diaminopimeloyl-D-alanyl-D-alanine + UMP  (cytosol)
   Genes: HMPREF9985_RS06780 or mraY [WP_001830122.1]

12. UDP-N-acetylglucosamine-N-acetylmuramyl-(pentapeptide)pyrophosphoryl-undecaprenol N-acetylglucosamine transferase (UAGPT3), EC 2.4.1.227
   UDP-N-acetyl-alpha-D-glucosamine(2-) + Undecaprenyl-diphospho-N-acetylmuramoyl-L-alanyl-D-glutamyl-meso-2,6-diaminopimeloyl-D-alanyl-D-alanine -> H+ + Undecaprenyl-diphospho-N-acetylmuramoyl-(N-acetylglucosamine)-L-ala-D-glu-meso-2,6-diaminopimeloyl-D-ala-D-ala + UDP  (cytosol)
   Genes: HMPREF9985_RS07980 or WP_002470643.1

13. glutamine synthetase (uaagmda) (GLNSP3), EC 6.3.1.2
   ATP + Ammonium + Undecaprenyl-diphospho-N-acetylmuramoyl-(N-acetylglucosamine)-L-ala-D-glu-meso-2,6-diaminopimeloyl-D-ala-D-ala -> ADP + H+ + phosphate + Undecaprenyl-diphospho-N-acetylmuramoyl-(N-acetylglucosamine)-L-alanyl-D-glutaminyl-meso-2,6-diaminopimeloyl-D-alanyl-D-alanine  (cytosol)
   Genes: HMPREF9985_RS07405

14. Peptidoglycan subunit synthesis (PEPGLY)
   Peptidoglycan polymer (n-1 subunits) + H+ + Undecaprenyl-diphospho-N-acetylmuramoyl-(N-acetylglucosamine)-L-ala-D-glu-meso-2,6-diaminopimeloyl-D-ala-D-ala -> Peptidoglycan polymer (n subunits) + CO2 + Undecaprenyl diphosphate  (cytosol)
   Genes: HMPREF9985_RS09375 or HMPREF9985_RS08110

15. undecaprenyl-diphosphatase (UDCPDP), EC 3.6.1.27
   H2O + Undecaprenyl diphosphate -> H+ + phosphate + Undecaprenyl phosphate  (cytosol)
   Genes: EQW00_RS10365 [WP_001832082.1] or HMPREF9985_RS04900

16. Teichoic acid glucose substituted export (TECAGE)
   Peptidoglycan polymer (n-1 subunits) + Prenol-45n teichoic acid-glucose substituted <-> glycerol teichoic acid (n=45), linked, glucose substituted + Undecaprenyl phosphate  (cytosol)
   Genes: (HMPREF9985_RS11080 or HMPREF9985_RS04700) and (HMPREF9985_RS11670 or HMPREF9985_RS04705 or HMPREF9985_RS11085)

17. Teichoic acid unsubstituted export (TECAUE)
   Peptidoglycan polymer (n-1 subunits) + Prenol-45n teichoic acid <-> glycerol teichoic acid (n=45), linked, unsubstituted + Undecaprenyl phosphate  (cytosol)
   Genes: (HMPREF9985_RS04700 or HMPREF9985_RS11080) and (HMPREF9985_RS04705 or HMPREF9985_RS11085 or HMPREF9985_RS11670)

18. Polyglycerol-phosphate alpha-glucosyltransferase (PGPGT)
   Prenol-45n teichoic acid + 45 UDPglucose <-> 45 H+ + Prenol-45n teichoic acid-glucose substituted + 45 UDP  (cytosol)
   Genes: HMPREF9985_RS02735 or HMPREF9985_RS04340 or HMPREF9985_RS00315

19. Ethanolamine ammonia-lyase (ETHAAL), EC 4.3.1.7
   Ethanolamine -> Acetaldehyde + Ammonium  (cytosol)
   Genes: HMPREF9985_RS10900 or WP_002440416.1

20. glucosamine-1-phosphate N-acetyltransferase (G1PACT), EC 2.3.1.157
   Acetyl-CoA + D-Glucosamine 1-phosphate -> N-Acetyl-D-glucosamine 1-phosphate + CoA + H+  (cytosol)
   Genes: 979209.3.104_5_4.peg

21. glutamine synthetase (uaaAgld) (GLNSP1), EC 6.3.1.2
   ATP + Ammonium + Undecaprenyl-diphospho-N-acetylmuramoyl-(N-acetylglucosamine)-L-alanyl-D-glutamyl-L-lysyl-D-alanyl-D-alanine -> ADP + H+ + phosphate + Undecaprenyl-diphospho-N-acetylmuramoyl-(N-acetylglucosamine)-L-alanyl-D-glutaminyl-L-lysyl-D-alanyl-D-alanine  (cytosol)
   Genes: HMPREF9985_RS07405

22. Hexadecanoyl(palmitoyl)-glycerol-3-phosphate O-acyltransferase (HDG3PACT)
   Glycerol 3-phosphate + fa6coa,Iso-C16:0 CoA Isohexadecanoyl-CoA <-> 1-hexadecanoyl-sn-glycerol 3-phosphate + CoA  (cytosol)
   Genes: plsY [WP_002439653.1] or (HMPREF9985_RS07630 and HMPREF9985_RS07010)

23. isoheptadecanoyl-UDP-glucosyltransferase (monoglucosyl) (IHDUDPMG)
   1,2-Diisoheptadecanoyl-sn-glycerol + UDPglucose <-> H+ + Monoglucosyl-1,2 diisoheptadecanoylglycerol + UDP  (cytosol)
   Genes: HMPREF9985_RS06095

24. isoheptadecanoyl-UDP-glucosyltransferase (diglucosyl) (IHDUDPG)
   Monoglucosyl-1,2 diisoheptadecanoylglycerol + UDPglucose <-> Diglucosyl-1,2 diisoheptadecanoylglycerol + H+ + UDP  (cytosol)
   Genes: HMPREF9985_RS06095

25. isoheptadecanoyl-lipoteichoic acid synthesis (n=24), linked, unsubstituted (TECA1SI17), EC 2.7.8.12
   24 CDPglycerol + Diglucosyl-1,2 diisoheptadecanoylglycerol <-> 24 CMP + 24 H+ + Isoheptadecanoyllipoteichoic acid (n=24), linked, unsubstituted  (cytosol)
   Genes: HMPREF9985_RS0112025 or HMPREF9985_RS0112030

26. Isoheptadecanoyl-lipoteichoic acid synthesis n=24 linked glucose substituted (TECA2SI17)
   Isoheptadecanoyllipoteichoic acid (n=24), linked, unsubstituted + 24 UDPglucose <-> 24 H+ + Isoheptadecanoyllipoteichoic acid (n=24), linked, glucose substituted + 24 UDP  (cytosol)
   Genes: HMPREF9985_RS00315 or HMPREF9985_RS04340 or HMPREF9985_RS02735

27. Isoheptadecanoyl-lipoteichoic acid synthesis n=24 unlinked D-alanine substituted (TECA3SI17)
   24 D-alanine + 24 ATP + Isoheptadecanoyllipoteichoic acid (n=24), linked, unsubstituted -> 24 AMP + 24 H2O + Isoheptadecanoyllipoteichoic acid (n=24), linked, D-alanine substituted + 24 Diphosphate  (cytosol)
   Genes: HMPREF9985_RS05705

28. isoheptadecanoyl-lipoteichoic acid synthesis (n=24), linked, N-acetylglucosamine substituted (TECA5SI17), EC 2.7.8.-
   Isoheptadecanoyllipoteichoic acid (n=24), linked, unsubstituted + 24 UDP-N-acetyl-alpha-D-glucosamine(2-) <-> 24 H+ + Isoheptadecanoyllipoteichoic acid (n=24), linked, N-acetyl-D-glucosamine + 24 UDP  (cytosol)
   Genes: HMPREF9985_RS05240

29. isopentadecanoyl-UDP-glucosyltransferase (monoglucosyl) (IPDUDPMG)
   1,2-Diisopentadecanoyl-sn-glycerol + UDPglucose <-> H+ + Monoglucosyl-1,2 diisopentadecanoylglycerol + UDP  (cytosol)
   Genes: HMPREF9985_RS06095

30. isopentadecanoyl-UDP-glucosyltransferase (diglucosyl) (IPDUDPG)
   Monoglucosyl-1,2 diisopentadecanoylglycerol + UDPglucose <-> Diglucosyl-1,2 diisopentadecanoylglycerol + H+ + UDP  (cytosol)
   Genes: HMPREF9985_RS06095

31. isopentadecanoyl-lipoteichoic acid synthesis (n=24), linked, unsubstituted (TECA1SI15), EC 2.7.8.12
   24 CDPglycerol + Diglucosyl-1,2 diisopentadecanoylglycerol <-> 24 CMP + 24 H+ + Isopentadecanoyllipoteichoic acid (n=24), linked, unsubstituted  (cytosol)
   Genes: HMPREF9985_RS0112030 or HMPREF9985_RS0112025

32. Isopentadecanoyl-lipoteichoic acid synthesis n=24 linked glucose substituted (TECA2SI15)
   Isopentadecanoyllipoteichoic acid (n=24), linked, unsubstituted + 24 UDPglucose <-> 24 H+ + Isopentadecanoyllipoteichoic acid (n=24), linked, glucose substituted + 24 UDP  (cytosol)
   Genes: HMPREF9985_RS02735 or HMPREF9985_RS00315 or HMPREF9985_RS04340

33. Isopentadecanoyl-lipoteichoic acid synthesis n=24 unlinked D-alanine substituted (TECA3SI15)
   24 D-alanine + 24 ATP + Isopentadecanoyllipoteichoic acid (n=24), linked, unsubstituted -> 24 AMP + 24 H2O + Isopentadecanoyllipoteichoic acid (n=24), linked, D-alanine substituted + 24 Diphosphate  (cytosol)
   Genes: HMPREF9985_RS05705

34. isopentadecanoyl-lipoteichoic acid synthesis (n=24), linked, N-acetylglucosamine substituted (TECA5SI15), EC 2.7.8.-
   Isopentadecanoyllipoteichoic acid (n=24), linked, unsubstituted + 24 UDP-N-acetyl-alpha-D-glucosamine(2-) <-> 24 H+ + Isopentadecanoyllipoteichoic acid (n=24), linked, N-acetyl-D-glucosamine + 24 UDP  (cytosol)
   Genes: HMPREF9985_RS05240

35. isotetradecanoyl-UDP-glucosyltransferase (monoglucosyl) (ITDUDPMG)
   1,2-Diisotetradecanoyl-sn-glycerol + UDPglucose <-> H+ + Monoglucosyl-1,2 diisotetradecanoylglycerol + UDP  (cytosol)
   Genes: HMPREF9985_RS06095

36. isotetradecanoyl-UDP-glucosyltransferase (diglucosyl) (ITDUDPG)
   Monoglucosyl-1,2 diisotetradecanoylglycerol + UDPglucose <-> Diglucosyl-1,2 diisotetradecanoylglycerol + H+ + UDP  (cytosol)
   Genes: HMPREF9985_RS06095

37. isotetradecanoyl-lipoteichoic acid synthesis (n=24), linked, unsubstituted (TECA1SI14), EC 2.7.8.12
   24 CDPglycerol + Diglucosyl-1,2 diisotetradecanoylglycerol <-> 24 CMP + 24 H+ + Isotetradecanoyllipoteichoic acid (n=24), linked, unsubstituted  (cytosol)
   Genes: HMPREF9985_RS0112030 or HMPREF9985_RS0112025

38. Isotetradecanoyl-lipoteichoic acid synthesis n=24 linked glucose substituted (TECA2SI14)
   Isotetradecanoyllipoteichoic acid (n=24), linked, unsubstituted + 24 UDPglucose <-> 24 H+ + Isotetradecanoyllipoteichoic acid (n=24), linked, glucose substituted + 24 UDP  (cytosol)
   Genes: HMPREF9985_RS04340 or HMPREF9985_RS00315 or HMPREF9985_RS02735

39. Isotetradecanoyl-lipoteichoic acid synthesis n=24 unlinked D-alanine substituted (TECA3SI14)
   24 D-alanine + 24 ATP + Isotetradecanoyllipoteichoic acid (n=24), linked, unsubstituted -> 24 AMP + 24 H2O + Isotetradecanoyllipoteichoic acid (n=24), linked, D-alanine substituted + 24 Diphosphate  (cytosol)
   Genes: HMPREF9985_RS05705

40. isotetradecanoyl-lipoteichoic acid synthesis (n=24), linked, N-acetylglucosamine substituted (TECA5SI14), EC 2.7.8.-
   Isotetradecanoyllipoteichoic acid (n=24), linked, unsubstituted + 24 UDP-N-acetyl-alpha-D-glucosamine(2-) <-> 24 H+ + Isotetradecanoyllipoteichoic acid (n=24), linked, N-acetyl-D-glucosamine + 24 UDP  (cytosol)
   Genes: HMPREF9985_RS05240

41. isohexadecanoyl-UDP-glucosyltransferase (monoglucosyl) (IXDUDPMG)
   1,2-Diisohexadecanoyl-sn-glycerol + UDPglucose <-> H+ + Monoglucosyl-1,2 diisohexadecanoylglycerol + UDP  (cytosol)
   Genes: HMPREF9985_RS06095

42. isohexadecanoyl-UDP-glucosyltransferase (diglucosyl) (IXDUDPG)
   Monoglucosyl-1,2 diisohexadecanoylglycerol + UDPglucose <-> Diglucosyl-1,2 diisohexadecanoylglycerol + H+ + UDP  (cytosol)
   Genes: HMPREF9985_RS06095

43. isohexadecanoyl-lipoteichoic acid synthesis (n=24), linked, unsubstituted (TECA1SI16), EC 2.7.8.12
   24 CDPglycerol + Diglucosyl-1,2 diisohexadecanoylglycerol <-> 24 CMP + 24 H+ + Isohexadecanoyllipoteichoic acid (n=24), linked, unsubstituted  (cytosol)
   Genes: HMPREF9985_RS0112025 or HMPREF9985_RS0112030

44. Isohexadecanoyl-lipoteichoic acid synthesis n=24 linked glucose substituted (TECA2SI16)
   Isohexadecanoyllipoteichoic acid (n=24), linked, unsubstituted + 24 UDPglucose <-> 24 H+ + Isohexadecanoyllipoteichoic acid (n=24), linked, glucose substituted + 24 UDP  (cytosol)
   Genes: HMPREF9985_RS02735 or HMPREF9985_RS00315 or HMPREF9985_RS04340

45. Isohexadecanoyl-lipoteichoic acid synthesis n=24 unlinked D-alanine substituted (TECA3SI16)
   24 D-alanine + 24 ATP + Isohexadecanoyllipoteichoic acid (n=24), linked, unsubstituted -> 24 AMP + 24 H2O + Isohexadecanoyllipoteichoic acid (n=24), linked, D-alanine substituted + 24 Diphosphate  (cytosol)
   Genes: HMPREF9985_RS05705

46. isohexadecanoyl-lipoteichoic acid synthesis (n=24), linked, N-acetylglucosamine substituted (TECA5SI16), EC 2.7.8.-
   Isohexadecanoyllipoteichoic acid (n=24), linked, unsubstituted + 24 UDP-N-acetyl-alpha-D-glucosamine(2-) <-> 24 H+ + Isohexadecanoyllipoteichoic acid (n=24), linked, N-acetyl-D-glucosamine + 24 UDP  (cytosol)
   Genes: HMPREF9985_RS05240

47. Myristoyl-UDP-glucosyltransferase monoglucosyl (MUDPMGT)
   1,2-Diacyl-sn-glycerol (ditetradecanoyl, n-C14:0) + UDPglucose <-> H+ + Monoglucosyl-1,2 dimyristoylglycerol + UDP  (cytosol)
   Genes: HMPREF9985_RS06095

48. Myristoyl-UDP-glucosyltransferase diglucosyl (MUDPDGT)
   Monoglucosyl-1,2 dimyristoylglycerol + UDPglucose <-> Diglucosyl-1,2 dimyristoylglycerol + H+ + UDP  (cytosol)
   Genes: HMPREF9985_RS06095

49. myristoyl-lipoteichoic acid synthesis (n=24), linked, unsubstituted (TECA1S140), EC 2.7.8.12
   24 CDPglycerol + Diglucosyl-1,2 dimyristoylglycerol <-> 24 CMP + 24 H+ + Myristoyllipoteichoic acid (n=24), linked, unsubstituted  (cytosol)
   Genes: HMPREF9985_RS0112025 or HMPREF9985_RS0112030

50. Myristoyl-lipoteichoic acid synthesis n=24 linked glucose substituted (TECA2S140)
   Myristoyllipoteichoic acid (n=24), linked, unsubstituted + 24 UDPglucose <-> 24 H+ + Myristoyllipoteichoic acid (n=24), linked, glucose substituted + 24 UDP  (cytosol)
   Genes: HMPREF9985_RS02735 or HMPREF9985_RS00315 or HMPREF9985_RS04340

51. Myristoyl-lipoteichoic acid synthesis n=24 unlinked D-alanine substituted (TECA3S140)
   24 D-alanine + 24 ATP + Myristoyllipoteichoic acid (n=24), linked, unsubstituted -> 24 AMP + 24 H2O + Myristoyllipoteichoic acid (n=24), linked, D-alanine substituted + 24 Diphosphate  (cytosol)
   Genes: HMPREF9985_RS05705

52. myristoyl-lipoteichoic acid synthesis (n=24), linked, N-acetylglucosamine substituted (TECA5S140), EC 2.7.8.-
   Myristoyllipoteichoic acid (n=24), linked, unsubstituted + 24 UDP-N-acetyl-alpha-D-glucosamine(2-) <-> 24 H+ + Myristoyllipoteichoic acid (n=24), linked, N-acetyl-D-glucosamine + 24 UDP  (cytosol)
   Genes: HMPREF9985_RS05240

53. phosphoglucosamine mutase (PGAMT), EC 5.4.2.10
   D-Glucosamine 1-phosphate <-> D-Glucosamine 6-phosphate  (cytosol)
   Genes: 979209.3.1819_3.peg or 979209.3.350_3.peg or 979209.3.351_3.peg

54. Palmitoyl-UDP-glucosyltransferase monoglucosyl (PUDPMGT)
   1,2-Diacyl-sn-glycerol (dihexadecanoyl, n-C16:0) + UDPglucose <-> H+ + Monoglucosyl-1,2 dipalmitoylglycerol + UDP  (cytosol)
   Genes: HMPREF9985_RS06095

55. Palmitoyl-UDP-glucosyltransferase diglucosyl (PUDPDGT)
   Monoglucosyl-1,2 dipalmitoylglycerol + UDPglucose <-> Diglucosyl-1,2 dipalmitoylglycerol + H+ + UDP  (cytosol)
   Genes: HMPREF9985_RS06095

56. palmitoyl-lipoteichoic acid synthesis (n=24), linked, unsubstituted (TECA1S160), EC 2.7.8.12
   24 CDPglycerol + Diglucosyl-1,2 dipalmitoylglycerol <-> 24 CMP + 24 H+ + Palmitoyllipoteichoic acid (n=24), linked, unsubstituted  (cytosol)
   Genes: HMPREF9985_RS0112025 or HMPREF9985_RS0112030

57. Palmitoyl-lipoteichoic acid synthesis n=24 linked glucose substituted (TECA2S160)
   Palmitoyllipoteichoic acid (n=24), linked, unsubstituted + 24 UDPglucose <-> 24 H+ + Palmitoyllipoteichoic acid (n=24), linked, glucose substituted + 24 UDP  (cytosol)
   Genes: HMPREF9985_RS00315 or HMPREF9985_RS04340 or HMPREF9985_RS02735

58. Palmitoyl-lipoteichoic acid synthesis n=24 unlinked D-alanine substituted (TECA3S160)
   24 D-alanine + 24 ATP + Palmitoyllipoteichoic acid (n=24), linked, unsubstituted -> 24 AMP + 24 H2O + Palmitoyllipoteichoic acid (n=24), linked, D-alanine substituted + 24 Diphosphate  (cytosol)
   Genes: HMPREF9985_RS05705

59. palmitoyl-lipoteichoic acid synthesis (n=24), linked, N-acetylglucosamine substituted (TECA5S160), EC 2.7.8.-
   Palmitoyllipoteichoic acid (n=24), linked, unsubstituted + 24 UDP-N-acetyl-alpha-D-glucosamine(2-) <-> 24 H+ + Palmitoyllipoteichoic acid (n=24), linked, N-acetyl-D-glucosamine + 24 UDP  (cytosol)
   Genes: HMPREF9985_RS05240

60. Stearoyl-glycerol-3-phosphate O-acyltransferase (SGAT)
   Glycerol 3-phosphate + Stearoyl-CoA (n-C18:0CoA) -> 1-octadecanoyl-sn-glycerol 3-phosphate + CoA  (cytosol)
   Genes: plsY [WP_002439653.1] or (HMPREF9985_RS07630 and HMPREF9985_RS07010)

61. Stearoyl-UDP-glucosyltransferase monoglucosyl (SUDPMGT)
   1,2-Diacyl-sn-glycerol (dioctadecanoyl, n-C18:0) + UDPglucose -> H+ + Monoglucosyl-1,2 distearoylglycerol + UDP  (cytosol)
   Genes: HMPREF9985_RS06095

62. Stearoyl-UDP-glucosyltransferase diglucosyl (SUDPDGT)
   Monoglucosyl-1,2 distearoylglycerol + UDPglucose -> Diglucosyl-1,2 distearoylglycerol + H+ + UDP  (cytosol)
   Genes: HMPREF9985_RS06095

63. stearoyl-lipoteichoic acid synthesis (n=24), linked, unsubstituted (TECA1S180), EC 2.7.8.12
   24 CDPglycerol + Diglucosyl-1,2 distearoylglycerol <-> 24 CMP + 24 H+ + Stearoyllipoteichoic acid (n=24), linked, unsubstituted  (cytosol)
   Genes: HMPREF9985_RS0112030 or HMPREF9985_RS0112025

64. Stearoyl-lipoteichoic acsd synthesis n=24 linked glucose substituted (TECA2S180)
   Stearoyllipoteichoic acid (n=24), linked, unsubstituted + 24 UDPglucose <-> 24 H+ + Stearoyllipoteichoic acid (n=24), linked, glucose substituted + 24 UDP  (cytosol)
   Genes: HMPREF9985_RS00315 or HMPREF9985_RS04340 or HMPREF9985_RS02735

65. Stearoyl-lipoteichoic acid synthesis n=24 unlinked D-alanine substituted (TECA3S180)
   24 D-alanine + 24 ATP + Stearoyllipoteichoic acid (n=24), linked, unsubstituted -> 24 AMP + 24 H2O + 24 Diphosphate + Stearoyllipoteichoic acid (n=24), linked, D-alanine substituted  (cytosol)
   Genes: HMPREF9985_RS05705

66. stearoyl-lipoteichoic acid synthesis (n=24), linked, N-acetylglucosamine substituted (TECA5S180), EC 2.7.8.-
   Stearoyllipoteichoic acid (n=24), linked, unsubstituted + 24 UDP-N-acetyl-alpha-D-glucosamine(2-) <-> 24 H+ + Stearoyllipoteichoic acid (n=24), linked, N-acetyl-D-glucosamine + 24 UDP  (cytosol)
   Genes: HMPREF9985_RS05240

67. Tetradecanoyl-CoA(myristoyl)-glycerol-3-phosphate O-acyltransferase (TDG3PACT)
   Glycerol 3-phosphate + Tetradecanoyl-CoA (n-C14:0CoA) <-> 1-tetradecanoyl-sn-glycerol 3-phosphate + CoA  (cytosol)
   Genes: plsY [WP_002439653.1] or (HMPREF9985_RS07010 and HMPREF9985_RS07630)

68. anteisopentadecanoyl-lipoteichoic acid synthesis (n=24), linked, unsubstituted (TECA1SAI15), EC 2.7.8.12
   24 CDPglycerol + Diglucosyl-1,2 dianteisopentadecanoylglycerol <-> Anteisopentadecanoyllipoteichoic acid (n=24), linked, unsubstituted + 24 CMP + 24 H+  (cytosol)
   Genes: HMPREF9985_RS0112025 or HMPREF9985_RS0112030

69. Anteisopentadecanoyl-lipoteichoic acid synthesis n=24 linked glucose substituted (TECA2SAI15)
   Anteisopentadecanoyllipoteichoic acid (n=24), linked, unsubstituted + 24 UDPglucose <-> Anteisopentadecanoyllipoteichoic acid (n=24), linked, glucose substituted + 24 H+ + 24 UDP  (cytosol)
   Genes: HMPREF9985_RS02735 or HMPREF9985_RS00315 or HMPREF9985_RS04340

70. Anteisopentadecanoyl-lipoteichoic acid synthesis n=24 unlinked D-alanine substituted (TECA3SAI15)
   Anteisopentadecanoyllipoteichoic acid (n=24), linked, unsubstituted + 24 D-alanine + 24 ATP -> Anteisopentadecanoyllipoteichoic acid (n=24), linked, D-alanine substituted + 24 AMP + 24 H2O + 24 Diphosphate  (cytosol)
   Genes: HMPREF9985_RS05705

71. anteisopentadecanoyl-lipoteichoic acid synthesis (n=24), linked, N-acetylglucosamine substituted (TECA5SAI15), EC 2.7.8.-
   Anteisopentadecanoyllipoteichoic acid (n=24), linked, unsubstituted + 24 UDP-N-acetyl-alpha-D-glucosamine(2-) <-> Anteisopentadecanoyllipoteichoic acid (n=24), linked, N-acetyl-D-glucosamine + 24 H+ + 24 UDP  (cytosol)
   Genes: HMPREF9985_RS05240

72. anteisoheptadecanoyl-lipoteichoic acid synthesis (n=24), linked, unsubstituted (TECA1SAI17), EC 2.7.8.12
   24 CDPglycerol + Diglucosyl-1,2 dianteisoheptadecanoylglycerol <-> Anteisoheptadecanoyllipoteichoic acid (n=24), linked, unsubstituted + 24 CMP + 24 H+  (cytosol)
   Genes: HMPREF9985_RS0112025 or HMPREF9985_RS0112030

73. Anteisoheptadecanoyl-lipoteichoic acid synthesis n=24 linked glucose substituted (TECA2SAI17)
   Anteisoheptadecanoyllipoteichoic acid (n=24), linked, unsubstituted + 24 UDPglucose <-> Anteisoheptadecanoyllipoteichoic acid (n=24), linked, glucose substituted + 24 H+ + 24 UDP  (cytosol)
   Genes: HMPREF9985_RS02735 or HMPREF9985_RS04340 or HMPREF9985_RS00315

74. Anteisoheptadecanoyl-lipoteichoic acid synthesis n=24 unlinked D-alanine substituted (TECA3SAI17)
   Anteisoheptadecanoyllipoteichoic acid (n=24), linked, unsubstituted + 24 D-alanine + 24 ATP -> Anteisoheptadecanoyllipoteichoic acid (n=24), linked, D-alanine substituted + 24 AMP + 24 H2O + 24 Diphosphate  (cytosol)
   Genes: HMPREF9985_RS05705

75. anteisoheptadecanoyl-lipoteichoic acid synthesis (n=24), linked, N-acetylglucosamine substituted (TECA5SAI17), EC 2.7.8.-
   Anteisoheptadecanoyllipoteichoic acid (n=24), linked, unsubstituted + 24 UDP-N-acetyl-alpha-D-glucosamine(2-) <-> Anteisoheptadecanoyllipoteichoic acid (n=24), linked, N-acetyl-D-glucosamine + 24 H+ + 24 UDP  (cytosol)
   Genes: HMPREF9985_RS05240

76. UDP-N-acetylenolpyruvoylglucosamine reductase (UAPGR), EC 1.1.1.158
   H+ + NADPH + UDP-N-acetyl-3-O-(1-carboxyvinyl)-D-glucosamine -> NADP+ + UDP-N-acetylmuramate  (cytosol)
   Genes: HMPREF9985_RS05195 or murB [WP_001829600.1]

77. UDP-N-acetylmuramoyl-L-alanine synthetase (UAMAS), EC 6.3.2.8
   L-alanine + ATP + UDP-N-acetylmuramate -> ADP + H+ + phosphate + UDP-N-acetylmuramoyl-L-alanine  (cytosol)
   Genes: murT [WP_001830445.1] or HMPREF9985_RS09405

78. UDP-N-acetylmuramoyl-L-alanyl-D-glutamate synthetase (UAMAGS), EC 6.3.2.9
   ATP + D-Glutamate + UDP-N-acetylmuramoyl-L-alanine -> ADP + H+ + phosphate + UDP-N-acetylmuramoyl-L-alanyl-D-glutamate  (cytosol)
   Genes: murD [WP_001830127.1] or HMPREF9985_RS06785

79. UDP-N-acetylmuramoyl-L-alanyl-D-glutamate:L-lysine ligase (AMAGLL)
   ATP + L-lysine + UDP-N-acetylmuramoyl-L-alanyl-D-glutamate <-> ADP + H+ + phosphate + UDP-N-acetylmuramoyl-L-alanyl-alpha-D-glutamyl-L-lysine  (cytosol)
   Genes: HMPREF9985_RS08560 or EQW00_RS06500 [WP_001831001.1]

80. UDP-N-acetylmuramoyl-L-alanyl-D-glutamyl-meso-2,6-diaminopimelate synthetase (UAAGDS), EC 6.3.2.13
   meso-2,6-Diaminoheptanedioate + ATP + UDP-N-acetylmuramoyl-L-alanyl-D-glutamate -> ADP + H+ + phosphate + UDP-N-acetylmuramoyl-L-alanyl-D-gamma-glutamyl-meso-2,6-diaminopimelate  (cytosol)

81. UDP-N-acetylmuramoyl-L-alanyl-D-glutamyl-meso-2,6-diaminopimeloyl-D-alanyl-D-alanine synthetase (UGMDDS), EC 6.3.2.15
   D-Alanyl-D-alanine + ATP + UDP-N-acetylmuramoyl-L-alanyl-D-gamma-glutamyl-meso-2,6-diaminopimelate -> ADP + H+ + phosphate + UDP-N-acetylmuramoyl-L-alanyl-D-glutamyl-meso-2,6-diaminopimeloyl-D-alanyl-D-alanine  (cytosol)
   Genes: WP_002470674.1

82. Undecaprenyl diphosphate synthase (UDCPDPS), EC 2.5.1.31
   Farnesyl diphosphate + 8 Isopentenyl diphosphate -> 8 Diphosphate + Undecaprenyl diphosphate  (cytosol)
   Genes: HMPREF9985_RS07160

83. URFGTT, EC 2.1.1.-
   2-Octaprenyl-6-methoxy-1,4-benzoquinone + S-Adenosyl-L-methionine -> 2-Octaprenyl-3-methyl-6-methoxy-1,4-benzoquinone + S-Adenosyl-L-homocysteine + H+  (cytosol)
   Genes: 979209.3.689_13.peg

Genes: HMPREF9985_RS05240, WP_002499131.1, WP_002499132.1, HMPREF9985_RS04265, WP_002484555.1, HMPREF9985_RS05695, HMPREF9985_RS05705, HMPREF9985_RS05700, dltC, HMPREF9985_RS05690, HMPREF9985_RS08560, EQW00_RS06500, HMPREF9985_RS06780, mraY, HMPREF9985_RS0112025, HMPREF9985_RS0112030, HMPREF9985_RS04710, HMPREF9985_RS10900, WP_002440416.1, 979209.3.104_5_4.peg, HMPREF9985_RS07405, plsY, HMPREF9985_RS07630, HMPREF9985_RS07010, HMPREF9985_RS06095, HMPREF9985_RS09375, HMPREF9985_RS08110, 979209.3.1819_3.peg, 979209.3.350_3.peg, 979209.3.351_3.peg, HMPREF9985_RS02735, HMPREF9985_RS04340, HMPREF9985_RS00315, HMPREF9985_RS01230, HMPREF9985_RS01225, HMPREF9985_RS04705, HMPREF9985_RS11085, HMPREF9985_RS11670, HMPREF9985_RS04700, HMPREF9985_RS11080, HMPREF9985_RS07980, WP_002470643.1, murD, HMPREF9985_RS06785, murT, HMPREF9985_RS09405, HMPREF9985_RS05195, murB, EQW00_RS10365, HMPREF9985_RS04900, HMPREF9985_RS07160, WP_002470674.1, 979209.3.689_13.peg